Lipids in Pelagibaca abyssi JLT2014
Subsystem of EMBL GEMs Pelagibaca abyssi JLT2014, a genome-scale metabolic model of Pelagibaca abyssi JLT2014. It holds 5 reactions and 3 genes.
The model file names no subsystems; reactions are grouped by the subsystem or pathway that their identifiers have in BiGG, VMH, KEGG or MetaCyc, so a group may be only a fragment of its pathway.

reaction | equation | compartment | EC | gene rule | PMID
ACACT5r_1: Acetyl CoA C acyltransferase  decanoyl CoA | Acetyl-CoA + Decanoyl CoA ⇌ 3-Oxododecanoyl-CoA + Coenzyme A | cytosol | 2.3.1.16 | WP_076695047.1 | -
ACACT6r_1: Acetyl CoA C acyltransferase  dodecanoyl CoA | Acetyl-CoA + Dodecanoyl CoA n C120CoA ⇌ 3-Oxotetradecanoyl-CoA + Coenzyme A | cytosol | - | WP_076695047.1 | -
ACOAD20: Acyl CoA dehydrogenase  2 methylbutnoyl CoA | O2 + 2 2-Methylbutanoyl-CoA → 2 H2O + 2 Trans-2-Methylbut-2-enoyl-CoA | cytosol | 1.3.99.2 | WP_076703825.1 | -
ACOAD4_1: Acyl CoA dehydrogenase  decanoyl CoA | Nicotinamide adenine dinucleotide + Decanoyl CoA ⇌ Trans-Dec-2-enoyl-CoA + H+ + Nicotinamide adenine dinucleotide - reduced | cytosol | 1.1.1, 1.3.99.3 | WP_076703825.1 or WP_076706237.1 | -
ACOAD5_1: Acyl CoA dehydrogenase  dodecanoyl CoA | Nicotinamide adenine dinucleotide + Dodecanoyl CoA n C120CoA ⇌ H+ + Nicotinamide adenine dinucleotide - reduced + Trans Dodec 2 enoyl CoA | cytosol | - | WP_076703825.1 or WP_076706237.1 | -